Butanoate metabolism in Tumebacillus permanentifrigoris

Class: Lipid metabolism. Proteins placed by automatic annotation (unreviewed entries).

Other members. Genes: C7459_11893 (A0A316D4B5), C7459_103129 (A0A316DDI2), C7459_101209 (A0A316DEG1)
